MapMan bin: Chromatin organisation > DNA methylation > RNA-independent DNA methylation > DNA chromomethylase (CMT)
Species: Chenopodium quinoa
Database: MapMan bin assignment (MapMan store resource 546)
Identifier: 12.5.2.4
Parent bin: Chromatin organisation > DNA methylation > RNA-independent DNA methylation

Genes assigned to this bin (8):
aur62019205-ra, aur62018618-ra, aur62003878-ra, aur62001932-ra, aur62005913-ra, aur62000035-ra, aur62028152-ra, aur62007371-ra
